Exchange/demand reaction in Proteus vulgaris CICC
Subsystem of AGORA2 Proteus vulgaris CICC, a genome-scale metabolic model of Proteus vulgaris CICC, version 2.01. It holds 146 reactions and 102 genes.
Reactions are grouped by the subsystem they have in other AGORA2 strains.

- ATP + H2O → ADP + H+ + phosphate in the cytoplasm. Demand for ATP, Cytosolic, no gene assigned. MetaNetX MNXR892.
- → DNA replication in the cytoplasm. DNA replication, encoded by (Proteus_vulgaris_CICC__.RAST.CDS.605 or Proteus_vulgaris_CICC__.RAST.CDS.3571) and Proteus_vulgaris_CICC__.RAST.CDS.1768 and unknown gene and Proteus_vulgaris_CICC__.RAST.CDS.3141 and Proteus_vulgaris_CICC__.RAST.CDS.2231 and Proteus_vulgaris_CICC__.RAST.CDS.2932 and Proteus_vulgaris_CICC__.RAST.CDS.3823 and Proteus_vulgaris_CICC__.RAST.CDS.2517 and unknown genes and Proteus_vulgaris_CICC__.RAST.CDS.3118 and Proteus_vulgaris_CICC__.RAST.CDS.3119 and Proteus_vulgaris_CICC__.RAST.CDS.2410 and unknown genes and Proteus_vulgaris_CICC__.RAST.CDS.3029 and Proteus_vulgaris_CICC__.RAST.CDS.3047 and unknown gene and Proteus_vulgaris_CICC__.RAST.CDS.2519 and Proteus_vulgaris_CICC__.RAST.CDS.477 and (Proteus_vulgaris_CICC__.RAST.CDS.2520 or Proteus_vulgaris_CICC__.RAST.CDS.797) and Proteus_vulgaris_CICC__.RAST.CDS.3540 and unknown gene.
- → Protein biosynthesis in the cytoplasm. Protein biosynthesis, encoded by Proteus_vulgaris_CICC__.RAST.CDS.2344 and Proteus_vulgaris_CICC__.RAST.CDS.2130 and Proteus_vulgaris_CICC__.RAST.CDS.1516 and Proteus_vulgaris_CICC__.RAST.CDS.1344 and Proteus_vulgaris_CICC__.RAST.CDS.2203 and Proteus_vulgaris_CICC__.RAST.CDS.979 and Proteus_vulgaris_CICC__.RAST.CDS.2205 and Proteus_vulgaris_CICC__.RAST.CDS.3043 and Proteus_vulgaris_CICC__.RAST.CDS.2347 and Proteus_vulgaris_CICC__.RAST.CDS.1943 and Proteus_vulgaris_CICC__.RAST.CDS.2348 and Proteus_vulgaris_CICC__.RAST.CDS.2339 and Proteus_vulgaris_CICC__.RAST.CDS.1942 and Proteus_vulgaris_CICC__.RAST.CDS.2352 and Proteus_vulgaris_CICC__.RAST.CDS.2334 and Proteus_vulgaris_CICC__.RAST.CDS.2771 and Proteus_vulgaris_CICC__.RAST.CDS.3140 and Proteus_vulgaris_CICC__.RAST.CDS.1208 and Proteus_vulgaris_CICC__.RAST.CDS.3384 and Proteus_vulgaris_CICC__.RAST.CDS.2175 and Proteus_vulgaris_CICC__.RAST.CDS.3700 and Proteus_vulgaris_CICC__.RAST.CDS.2331 and Proteus_vulgaris_CICC__.RAST.CDS.3293 and Proteus_vulgaris_CICC__.RAST.CDS.2378 and Proteus_vulgaris_CICC__.RAST.CDS.2202 and Proteus_vulgaris_CICC__.RAST.CDS.2341 and (Proteus_vulgaris_CICC__.RAST.CDS.2409 or Proteus_vulgaris_CICC__.RAST.CDS.2199) and Proteus_vulgaris_CICC__.RAST.CDS.1038 and Proteus_vulgaris_CICC__.RAST.CDS.3699 and Proteus_vulgaris_CICC__.RAST.CDS.2937 and Proteus_vulgaris_CICC__.RAST.CDS.2349 and Proteus_vulgaris_CICC__.RAST.CDS.2330 and unknown gene and Proteus_vulgaris_CICC__.RAST.CDS.1524 and Proteus_vulgaris_CICC__.RAST.CDS.479 and Proteus_vulgaris_CICC__.RAST.CDS.3327 and Proteus_vulgaris_CICC__.RAST.CDS.2345 and Proteus_vulgaris_CICC__.RAST.CDS.2379 and Proteus_vulgaris_CICC__.RAST.CDS.2322 and Proteus_vulgaris_CICC__.RAST.CDS.2160 and Proteus_vulgaris_CICC__.RAST.CDS.3762 and Proteus_vulgaris_CICC__.RAST.CDS.1039 and Proteus_vulgaris_CICC__.RAST.CDS.2343 and unknown gene and Proteus_vulgaris_CICC__.RAST.CDS.2338 and Proteus_vulgaris_CICC__.RAST.CDS.2328 and Proteus_vulgaris_CICC__.RAST.CDS.2342 and Proteus_vulgaris_CICC__.RAST.CDS.2472 and Proteus_vulgaris_CICC__.RAST.CDS.3702 and unknown gene and Proteus_vulgaris_CICC__.RAST.CDS.2354 and Proteus_vulgaris_CICC__.RAST.CDS.1513 and Proteus_vulgaris_CICC__.RAST.CDS.3062 and Proteus_vulgaris_CICC__.RAST.CDS.2471 and Proteus_vulgaris_CICC__.RAST.CDS.2340 and Proteus_vulgaris_CICC__.RAST.CDS.3530 and Proteus_vulgaris_CICC__.RAST.CDS.246 and Proteus_vulgaris_CICC__.RAST.CDS.2350 and Proteus_vulgaris_CICC__.RAST.CDS.3697 and Proteus_vulgaris_CICC__.RAST.CDS.2198 and Proteus_vulgaris_CICC__.RAST.CDS.1880 and Proteus_vulgaris_CICC__.RAST.CDS.2332 and Proteus_vulgaris_CICC__.RAST.CDS.238 and Proteus_vulgaris_CICC__.RAST.CDS.2377 and Proteus_vulgaris_CICC__.RAST.CDS.2336 and Proteus_vulgaris_CICC__.RAST.CDS.2337 and Proteus_vulgaris_CICC__.RAST.CDS.2346 and Proteus_vulgaris_CICC__.RAST.CDS.2353 and Proteus_vulgaris_CICC__.RAST.CDS.1878 and Proteus_vulgaris_CICC__.RAST.CDS.2351 and Proteus_vulgaris_CICC__.RAST.CDS.3703 and Proteus_vulgaris_CICC__.RAST.CDS.2522 and Proteus_vulgaris_CICC__.RAST.CDS.2176 and Proteus_vulgaris_CICC__.RAST.CDS.2335 and unknown gene and Proteus_vulgaris_CICC__.RAST.CDS.980 and Proteus_vulgaris_CICC__.RAST.CDS.2911.
- → RNA transcription in the cytoplasm. RNA transcription, encoded by unknown gene and Proteus_vulgaris_CICC__.RAST.CDS.2376 and Proteus_vulgaris_CICC__.RAST.CDS.2164 and Proteus_vulgaris_CICC__.RAST.CDS.3142 and Proteus_vulgaris_CICC__.RAST.CDS.3136 and Proteus_vulgaris_CICC__.RAST.CDS.2329 and Proteus_vulgaris_CICC__.RAST.CDS.2523 and unknown genes and Proteus_vulgaris_CICC__.RAST.CDS.2865 and Proteus_vulgaris_CICC__.RAST.CDS.2375 and Proteus_vulgaris_CICC__.RAST.CDS.2966 and Proteus_vulgaris_CICC__.RAST.CDS.1514.
Boundary reactions, cytoplasm, leaves the system: 2-(Hydroxymethyl)phenol; 4-Hydroxy-benzyl alcohol; 5-deoxyribose.
Boundary reactions, cytoplasm, both ways: 4,5-dihydroxy-2,3-pentanedione; Produced biomass.
Boundary reactions, extracellular, both ways: meso-2,6-Diaminoheptanedioate; Acetate; Acetaldehyde; N-acetyl-D-glucosamine; Adenosine; Adenosylcobalamin; 2-Oxoglutarate; D-alanine; L-alanyl-L-aspartate; L-alanyl-L-glutamine; L-alanyl-L-glutamate; L-alanylglycine; L-alanyl-L-histidine; L-alanyl-L-leucine; L-alanyl-L-threonine; Arbutin; L-arginine; arsenite; arsenate; L-aspartate; (R)-3-hydroxybutyrate; calcium(2+); Cob(I)alamin; Cob(II)alamin; Cadmium; L-cysteinylglycine; Choline; Citrate; Chloride; Carbon dioxide; Co2+; L-Carnitine; cytosine; crotonobetaine; Cu2+; Cytidine; 2-deoxyadenosine; Deoxycytidine; Deoxyguanosine; Deoxyinosine; 2-deoxy-D-ribose; Deoxyuridine; Ethanol; Fe2+; Fe3+; Formate; D-Fructose; Fumarate; D-Galactose; galactitol; D-Glucosamine; gamma-butyrobetaine; glycolaldehyde; D-glucose; L-glutamate; Glycine; Glycyl-L-asparagine; Glycyl-L-aspartate; glycine betaine; Glycerol; Glycerol 3-phosphate; Gly-Cys; Glycyl-L-glutamine; Glycyl-L-glutamate; Glycylleucine; Glycyl-L-methionine; Glycylphenylalanine; Glycylproline; Glycyl-L-tyrosine; Guanosine; proton; Water; Hydrogen sulfide; Hexadecanoate (n-C16:0); Hg2+; Hypoxanthine; L-isoleucine; Indole; Inosine; potassium; D-lactate; L-lactate; L-leucine; L-lysine; L-malate; Maltose; D-Mannose; D-Methionine; L-methionine; L-methionyl-L-alanine; L-methionine-R-sulfoxide; L-Methionine Sulfoxide; magnesium; Mn2+; D-Mannitol; Sodium; Ammonium; NMN; Nitrite; Nitrate; O2; octadecanoate (n-C18:0); Ornithine; oxalate(2-); Lead; L-phenylalanine; Protoheme; hydrogenphosphate; (R)-Pantothenate; Diphosphate; Phenylpropanoate; L-proline; Putrescine; D-ribose; Salicin; D-glucitol; D-serine; L-serine; Siroheme; sulfate; Spermidine; Succinate; Sucrose; Thiamin; Thymidine; Trehalose; L-tryptophan; thiosulfate(2-); tetradecanoate (n-C14:0); L-tyrosine; uracil; Uridine; L-valine; Xanthine; xanthosine; aldehydo-D-xylose; Zinc.